Adenosylcobalamin biosynthesis in Streptomyces showdoensis

Class: Cofactor biosynthesis. Proteins placed by automatic annotation (unreviewed entries).

Sub-pathway: cob(II)yrinate a,c-diamide from precorrin-2 (aerobic route)
Step 9 of 10: hydrogenobyrinic acid a,c-diamide synthase (glutamine-hydrolyzing) (EC 6.3.5.9). Genes: cobB (VO63_13195, A0A2P2GPG9)
  hydrogenobyrinate + 2 L-glutamine + 2 ATP + 2 H2O = hydrogenobyrinate a,c-diamide + 2 L-glutamate + 2 ADP + 2 phosphate + 2 H(+) [RHEA:12544]

Sub-pathway: cob(II)yrinate a,c-diamide from sirohydrochlorin (anaerobic route)
Step 6 of 10: cobalt-precorrin-5B (C(1))-methyltransferase (EC 2.1.1.195). Genes: cbiD (VO63_20820, A0A2P2GKI0)
  Co-precorrin-5B + S-adenosyl-L-methionine = Co-precorrin-6A + S-adenosyl-L-homocysteine [RHEA:26285]

Sub-pathway: adenosylcobalamin from cob(II)yrinate a,c-diamide
Step 2 of 7: corrinoid adenosyltransferase (EC 2.5.1.17). Genes: VO63_19635 (A0A2P2GMZ7)
  2 cob(II)alamin + reduced [electron-transfer flavoprotein] + 2 ATP = 2 adenosylcob(III)alamin + 2 triphosphate + oxidized [electron-transfer flavoprotein] + 3 H(+) [RHEA:28671]
  2 cob(II)yrinate a,c diamide + reduced [electron-transfer flavoprotein] + 2 ATP = 2 adenosylcob(III)yrinate a,c-diamide + 2 triphosphate + oxidized [electron-transfer flavoprotein] + 3 H(+) [RHEA:11528]
Step 5 of 7: adenosylcobinamide-phosphate guanylyltransferase (EC 2.7.7.62); adenosylcobinamide kinase (EC 2.7.1.156). Genes: VO63_18380 (A0A2P2GLG1)
  adenosylcob(III)inamide phosphate + GTP + H(+) = adenosylcob(III)inamide-GDP + diphosphate [RHEA:22712]
  adenosylcob(III)inamide + ATP = adenosylcob(III)inamide phosphate + ADP + H(+) [RHEA:15769]
  adenosylcob(III)inamide + GTP = adenosylcob(III)inamide phosphate + GDP + H(+) [RHEA:15765]
Step 7 of 7: adenosylcobinamide-GDP ribazoletransferase (EC 2.7.8.26). Genes: cobS (VO63_18355, A0A2P2GLF6)
  alpha-ribazole + adenosylcob(III)inamide-GDP = adenosylcob(III)alamin + GMP + H(+) [RHEA:16049]
  alpha-ribazole 5'-phosphate + adenosylcob(III)inamide-GDP = adenosylcob(III)alamin 5'-phosphate + GMP + H(+) [RHEA:23560]

Not placed at a step:
Other members. Genes: VO63_30210 (A0A2P2GFC8), VO63_20825 (A0A2P2GKI7), VO63_20835 (A0A2P2GKJ2), cobH (VO63_20840, A0A2P2GKJ5), VO63_20815 (A0A2P2GKK4), VO63_20810 (A0A2P2GKK8), cobD (VO63_13215, A0A2P2GPK0), cobQ (VO63_13210, A0A2P2GRA2)
